N(7)-methylguanine-tRNA biosynthesis in Nocardioides antri

Class: tRNA modification. Proteins placed by automatic annotation (unreviewed entries).

Member: tRNA (guanine(46)-N(7))-methyltransferase (EC 2.1.1.33). Genes: trmB (F0U47_07725, A0A5B1M367)
  guanosine(46) in tRNA + S-adenosyl-L-methionine = N(7)-methylguanosine(46) in tRNA + S-adenosyl-L-homocysteine [RHEA:42708]
